Organism: Lupinus albus
Source: MapMan bin assignment (PLAZA 5.0)

Genes assigned to this bin (1):
- Lalb_Chr19g0140501

MapMan bin: RNA processing > RNA modification > methylthiolation > tRNA methylthiotransferase
Identifier: 16.5.6.1
Parent bin: RNA processing > RNA modification > methylthiolation
